L-methionine salvage cycle II (plants)

Organism: Anacardium occidentale
Source: CashewCyc enzyme list, placed on PMN pathways by enzyme name (computationally predicted pathway/genome database)

Reactions in order:
[S-adenosyl-L-methionine biosynthesis]
1. ATP + L-methionine + H2O => S-adenosyl-L-methionine + phosphate + diphosphate (EC 2.5.1.6; S-ADENMETSYN-RXN)
   enzyme: methionine adenosyltransferase, encoded by Anaoc.0005s0254, Anaoc.0020s0310, Anaoc.0809s0005, Anaoc.0008s1269, Anaoc.0008s0043, Anaoc.0001s0596, Anaoc.0002s1736, Anaoc.0006s1593, Anaoc.0650s0008, Anaoc.0005s1386
2. S-adenosyl-L-methionine => H+ + S-methyl-5'-thioadenosine + 1-aminocyclopropane-1-carboxylate (EC 4.4.1.14; 4.4.1.14-RXN)
   enzyme: 1-aminocyclopropane-1-carboxylate synthase, encoded by Anaoc.0017s0541, Anaoc.0012s0603, Anaoc.0810s0012, Anaoc.1098s0003, Anaoc.0002s1969, Anaoc.0006s1785, Anaoc.0018s0348, Anaoc.0019s0544, Anaoc.0004s2124, Anaoc.0001s1499, Anaoc.1296s0003, Anaoc.0287s0001, Anaoc.0004s0699, Anaoc.0015s0100, Anaoc.0662s0018, Anaoc.0013s0725
[S-methyl-5'-thioadenosine degradation I]
3. S-methyl-5'-thioadenosine + H2O => 5-(methylsulfanyl)-D-ribose + adenine (EC 3.2.2.9, 3.2.2.16; METHYLTHIOADENOSINE-NUCLEOSIDASE-RXN)
   enzyme: 5'-methylthioadenosine nucleosidase, encoded by Anaoc.0003s1774, Anaoc.0016s1548
4. ATP + 5-(methylsulfanyl)-D-ribose => H+ + ADP + S-methyl-5-thio-α-D-ribose 1-phosphate (EC 2.7.1.100; 5-METHYLTHIORIBOSE-KINASE-RXN)
   enzyme: MTR kinase, encoded by Anaoc.0097s0003, Anaoc.0097s0004, Anaoc.0003s1142, Anaoc.0003s1143, Anaoc.0003s1144
[S-methyl-5-thio-α-D-ribose 1-phosphate degradation I]
5. S-methyl-5-thio-α-D-ribose 1-phosphate => 5-(methylsulfanyl)-ribulose 1-phosphate (EC 5.3.1.23; 5.3.1.23-RXN)
   enzyme: 5-methylthioribose-1-phosphate isomerase, encoded by Anaoc.0013s0832
6. 5-(methylsulfanyl)-ribulose 1-phosphate => 5-(methylsulfanyl)-2,3-dioxopentyl 1-phosphate + H2O (EC 4.2.1.109; R145-RXN)
   enzyme: methylthioribulose-1-phosphate dehydratase, encoded by Anaoc.0020s0562
7. 5-(methylsulfanyl)-2,3-dioxopentyl 1-phosphate => H+ + 2-hydroxy-5-(methylsulfanyl)-3-oxopent-1-enyl 1-phosphate (EC 5.3.2.5; R82-RXN)
   no enzyme is linked to this step in the database
8. 2-hydroxy-5-(methylsulfanyl)-3-oxopent-1-enyl 1-phosphate + H2O => 1,2-dihydroxy-5-(methylsulfanyl)pent-1-en-3-one + phosphate (EC 3.1.3.87; R83-RXN)
   no enzyme is linked to this step in the database
9. 1,2-dihydroxy-5-(methylsulfanyl)pent-1-en-3-one + dioxygen => H+ + 4-(methylsulfanyl)-2-oxobutanoate + formate (EC 1.13.11.54; R147-RXN)
   enzyme: 1,2-dihydroxy-5-(methylthio)pent-1-en-3-one:oxygen oxidoreductase (formate-forming), encoded by Anaoc.0008s0398, Anaoc.0008s0397
10. 2-oxoglutaramate + L-methionine <=> L-glutamine + 4-(methylsulfanyl)-2-oxobutanoate (EC 2.6.1; RXN-15650)
   enzyme: 2-oxo-4-methylthiobutanoate-glutamine aminotransferase, encoded by Anaoc.0009s0915, Anaoc.0012s0373, Anaoc.0002s1647, Anaoc.1478s0006
11. 2-oxoglutaramate + H2O => 2-oxoglutarate + ammonium (EC 3.5.1.3, 3.5.1.111; RXN-13072)
   enzyme: 2-oxoglutaramate amidase, encoded by Anaoc.0007s0471

Genes (42): Anaoc.0005s0254, Anaoc.0020s0310, Anaoc.0809s0005, Anaoc.0008s1269, Anaoc.0008s0043, Anaoc.0001s0596, Anaoc.0002s1736, Anaoc.0006s1593, Anaoc.0650s0008, Anaoc.0005s1386, Anaoc.0017s0541, Anaoc.0012s0603, Anaoc.0810s0012, Anaoc.1098s0003, Anaoc.0002s1969, Anaoc.0006s1785, Anaoc.0018s0348, Anaoc.0019s0544, Anaoc.0004s2124, Anaoc.0001s1499, Anaoc.1296s0003, Anaoc.0287s0001, Anaoc.0004s0699, Anaoc.0015s0100, Anaoc.0662s0018, Anaoc.0013s0725, Anaoc.0003s1774, Anaoc.0016s1548, Anaoc.0097s0003, Anaoc.0097s0004, Anaoc.0003s1142, Anaoc.0003s1143, Anaoc.0003s1144, Anaoc.0013s0832, Anaoc.0020s0562, Anaoc.0008s0398, Anaoc.0008s0397, Anaoc.0009s0915, Anaoc.0012s0373, Anaoc.0002s1647, Anaoc.1478s0006, Anaoc.0007s0471

Identifier: PWY-7270
Synonyms: 5'-methylthioadenosine cycle; superpathway of L-methionine recycling (plants); MTA cycle; Yang cycle
Pathway class: L-methionine Salvage
Sub-pathways: S-methyl-5-thio-α-D-ribose 1-phosphate degradation I; S-methyl-5'-thioadenosine degradation I; S-adenosyl-L-methionine biosynthesis
Linked pathways: S-adenosyl-L-methionine -> spermidine biosynthesis I -> spermine biosynthesis; 1-aminocyclopropane-1-carboxylate -> ethylene biosynthesis I (plants)
Evidence in the reference record: experimental
References: PMID 19946895, 20345605

Summary (from the reference record of this pathway):
The biosynthesis of several important metabolites involves the consumption of L-methionine through the utilization of S-adenosyl-L-methionine (SAM), in a reaction that releases S-methyl-5'-thioadenosine (MTA). These metabilites include polyamines (see spermine biosynthesis, spermidine biosynthesis I and aminopropylcadaverine biosynthesis), ethene (see ethylene biosynthesis I (plants)), and bacterial auto-inducers (see autoinducer AI-1 biosynthesis). S-methyl-5'-thioadenosine is a strong inhibitor of polyamine biosynthesis and transmethylation reactions, and its concentration is tightly regulated through the methionine salvage cycle, where MTA is recycled through a series of reactions back to L-methionine. The methionine salvage pathway, also called the Yang cycle, is present with some variations in all types of organisms [PMID 19946895] (Escherichia coli is a notorious exception). It has been partially characterized from a number of organisms, including bacteria [PMID 8227039, 7852397, 8694776, 9880484, 11371200], plants, yeast [PMID 3906034], protozoal parasites [PMID 8585735, 11443076] and rat [PMID 7007366, 7068632, 7852397]. The pathway was best studied in the Gram-negative bacterium Klebsiella pneumoniae. While most of the pathway is conserved among all organisms, several variants exist that differ in the initial steps of the pathway, between S-methyl-5'-thioadenosine (MTA) and 5-methylthioribulose 1-phosphate (MTRP). These variants, describing bacteria and plants, higher eukaryotes, and protozoa, are described by several pathways under S-methyl-5'-thioadenosine Degradation. This metabolic differences in the early steps of the methionine salvage pathway are being exploited for developing new drugs targeted against pathogenic microorganisms [PMID 2854458, 2153115, 1929327]. Several variants of the methionine salvage cycle are available in MetaCyc. The pathway shown here operates in plants and includes a reaction leading to ethene biosynthesis. About This Pathway The pathway shown here depicts the formation of MTA by the production of ethene, although MTA is also formed during the biosynthesis of other compounds, such polyamines (as described in L-methionine salvage cycle I (bacteria and plants)) and phytosiderophores (as described in 2'-deoxymugineic acid phytosiderophore biosynthesis). The pathway was discovered in plants by Baur and Yang while studying ethylene biosynthesis in apple fruit tissue. They noticed that although initial methionine quantities were only sufficient for the production of ethylene for a few hours, ethylene was being produced for months. Since no volatile sulfur was detected, they had concluded that the methionine pool had to be replenished during ethylene production. Indeed, the pathway plays an important role in plants by preventing the depletion of methionine pools during times of ethylene production. When 1-aminocyclopropane-1-carboxylate is siphoned off to produce ethylene, the methylthio group of S-methyl-5'-thioadenosine (MTA) is recycled to methionine via this pathway. Unlike in higher eukaryotes, where the recycling of MTA to methionine starts with phosphorolytic cleavage by EC 2.4.2.28, S-methyl-5′-thioadenosine phosphorylase to yield S-methyl-5-thio-α-D-ribose 1-phosphate, in most bacteria and plants this conversion is achieved by the action of two enzymes - EC 3.2.2.16, methylthioadenosine nucleosidase and EC 2.7.1.100, S-methyl-5-thioribose kinase, via the intermediate S-methyl-5-thio-D-ribose [PMID 8694776, 10574451] (see S-methyl-5'-thioadenosine degradation I). Once S-methyl-5-thio-α-D-ribose 1-phosphate is formed, it is recycled back to L-methionine in 6 steps, comprising an isomerase, a dehydratase, an enolase, a phosphatase, an oxygenase, and a transaminase. The last enzyme, a glutamine-dependent transaminase, produces the byproduct 2-oxoglutaramate, which is believed to be toxic. Thus an additional enzyme, an ω-amidase that converts the latter to 2-oxoglutarate, is also considered a part of the pathway [PMID 24837359]. A note about EC 1.13.11.54, acireductone dioxygenase [iron(II)-requiring] The reaction catalyzed by EC 1.13.11.54, acireductone dioxygenase [iron(II)-requiring], can occur non-enzymatically in the presence of air. It is yet unknown whether the non-enzymatic reaction occurs in vivo [PMID 7852397]. If the enzyme that usually catalyzes this reaction binds a Ni2+ instead of Fe2+, it catalyzes a different reaction (EC 1.13.11.53, acireductone dioxygenase (Ni2+-requiring)), forming a shunt of the methionine salvage pathway (see 3-methylthiopropanoate biosynthesis) [PMID 7852397, 9880484, 11371200]. While the purpose of this shunt is yet unknown, it has been suggested that it may provide a mechanism for regulating L-methionine levels in vivo [PMID 11371200].
